# Coenzyme metabolism > tetrapyrrol biosynthesis > uroporphyrinogen III formation > uroporphyrinogen III synthase

Organism: Sequoiadendron giganteum
Source: MapMan bin assignment (PLAZA 5.0)

Genes assigned to this bin (1):
- SEGI_40608

Identifier: 7.12.2.3
Parent bin: Coenzyme metabolism > tetrapyrrol biosynthesis > uroporphyrinogen III formation
